Nucleotides and nucleic acids in Sedimenticola selenatireducens DSM 17993
Subsystem of EMBL GEMs Sedimenticola selenatireducens DSM 17993, a genome-scale metabolic model of Sedimenticola selenatireducens DSM 17993. It holds 3 reactions and 1 gene.
The model file names no subsystems; reactions are grouped by the subsystem or pathway that their identifiers have in BiGG, VMH, KEGG or MetaCyc, so a group may be only a fragment of its pathway.

reaction | equation | compartment | EC | gene rule | PMID
Deoxycytidine kinase | ATP + Deoxycytidine -> ADP + DCMP + H+ | cytosol | 2.7.1.145, 2.7.1.213, 2.7.1.74 | - | -
Deoxyinosine kinase | ATP + Deoxyinosine -> ADP + DIMP | cytosol | - | WP_029134025.1 | -
Uricase | 2 H2O + O2 + Urate -> Allantoin + CO2 + Hydrogen peroxide | cytosol | 1.7.3.3 | - | -